Organism: Acer truncatum
Source: MapMan bin assignment (PLAZA 5.0)

Dynamin (3):
Atru.chr6.340, Atru.chr13.2565, Atru.chr13.2541

MapMan bin: Vesicle trafficking > post-Golgi trafficking > clathrin coated vesicle (CCV) machinery > CCV plasma membrane detachment
Identifier: 22.3.1.9
Parent bin: Vesicle trafficking > post-Golgi trafficking > clathrin coated vesicle (CCV) machinery
Child terms with annotated genes: Vesicle trafficking > post-Golgi trafficking > clathrin coated vesicle (CCV) machinery > CCV plasma membrane detachment > dynamin (DRP2) (3)
